A KEGG organism pathway
Organism: Janthinobacterium tructae (Prokaryotes > Bacteria > Betaproteobacteria > Janthinobacterium)
Genes are placed on KEGG's reference pathway by orthology. The organism may not use every step.

## Reactions
  L-Tyrosine <=> 3-(4-Hydroxyphenyl)pyruvate. L-Tyrosine + 2-Oxoglutarate <=> 3-(4-Hydroxyphenyl)pyruvate + L-Glutamate (R00734, EC 2.6.1.57, 2.6.1.9). Catalysed by histidinol-phosphate aminotransferase: FJQ89_17650, FJQ89_24635, FJQ89_27125; aromatic-amino-acid transaminase: FJQ89_10935.
  Prephenate => 3-(4-Hydroxyphenyl)pyruvate. Prephenate + NAD+ <=> 3-(4-Hydroxyphenyl)pyruvate + CO2 + NADH + H+ (R01728, EC 1.3.1.12). Catalysed by prephenate dehydrogenase: FJQ89_24640.

The pathway described above: Novobiocin biosynthesis - Janthinobacterium tructae
KEGG pathway jas00401
Class: Metabolism > Biosynthesis of other secondary metabolites
